LRRC52
Organism: Homo sapiens
Evidence: text mining, prediction, high-throughput screens or automatic expansion of pathway diagrams; not curated as such by hand
Identifier: Q8N7C0
Protein name: Leucine-rich repeat-containing protein 52

Text-mined or predicted regulation:
Transcription factors without a cited paper, each regulates transcription of LRRC52: CTCF, ETS1, FOS, FOXA1, HNF4A, MITF, STAT1, TFAP2C [PAZAR, DoRothEA confidence D]